Propanoate degradation in Cellulomonas carbonis T26

Class: Organic acid metabolism. Proteins placed by automatic annotation (unreviewed entries).

Member: aconitate hydratase (EC 4.2.1.3). Genes: acnA (N868_09890, A0A0A0BVZ4)
  citrate = D-threo-isocitrate [RHEA:10336]
Member: methylisocitrate lyase (EC 4.1.3.30). Genes: N868_18365 (A0A0A0BMV7)
  (2S,3R)-3-hydroxybutane-1,2,3-tricarboxylate = pyruvate + succinate [RHEA:16809]
Member: 3-isopropylmalate dehydratase (EC 4.2.1.33). Genes: leuC (N868_16335, A0A0A0BSR5)
  (2R,3S)-3-isopropylmalate = (2S)-2-isopropylmalate [RHEA:32287]
